Organism: Solanum lycopersicum
Source: MapMan bin assignment (PLAZA 5.0)

Genes assigned to this bin (1):
- Solyc06g069230.3

MapMan bin: DNA damage response > mismatch repair (MMR) > MSH2-x mismatch repair heterodimer components > component MSH2
Identifier: 14.7.1.1
Parent bin: DNA damage response > mismatch repair (MMR) > MSH2-x mismatch repair heterodimer components
